# Cobalamin transport and metabolism - Mycobacterium kokjensenii
KEGG pathway mkk04980
Organism: Mycobacterium kokjensenii (Prokaryotes > Bacteria > Actinomycetota > Mycolicibacter)
Derived from the reference map by orthology, which does not show that the pathway is active here.
Only part of this genome's gene assignments is listed here.
Class: Organismal Systems > Digestive system

Interactions and regulation (reference wiring, genes placed by orthology):
* Key: -> activation, -| inhibition, => induced expression, =| repressed expression, --- binding, -+- dissociation, ..> indirect effect, -/- lost interaction, ... state change.
* Cobamide coenzyme -> scpA/mutA
* Cobamide coenzyme --- meaB
* meaB --- scpA/mutA

Genes:
* metH (MU0083_001653): 5-methyltetrahydrofolate--homocysteine methyltransferase [K00548; EC 2.1.1.13]
* scpA (MU0083_002067): methylmalonyl-CoA mutase [K01847; EC 5.4.99.2]
* mutA (MU0083_002068): methylmalonyl-CoA mutase [K01847; EC 5.4.99.2]
* meaB (MU0083_002066): GTPase [K07588; EC 3.6.5.-]
* meaB (MU0083_003253): GTPase [K07588; EC 3.6.5.-]
